Cellular respiration > oxidative phosphorylation > ATP synthase complex
Oryza sativa ssp. japonica, MapMan bin assignment (PLAZA 5.0)

Identifier: 2.4.6
Parent bin: Cellular respiration > oxidative phosphorylation
Child terms with annotated genes: Cellular respiration > oxidative phosphorylation > ATP synthase complex > membrane MF0 subcomplex (6); Cellular respiration > oxidative phosphorylation > ATP synthase complex > peripheral MF1 subcomplex (6); Cellular respiration > oxidative phosphorylation > ATP synthase complex > assembly (3)

Cellular respiration > oxidative phosphorylation > ATP synthase complex > membrane MF0 subcomplex (6):
LOC4339428 LOC4324593 LOC4333416 LOC4345839 Os01g0899275 Os01g0899350

Cellular respiration > oxidative phosphorylation > ATP synthase complex > peripheral MF1 subcomplex (6):
- LOC4324151 (ATP synthase subunit beta, mitochondrial-like)
- LOC4339546 (ATP synthase subunit beta, mitochondrial-like)
- LOC4341660 (ATP synthase subunit O, mitochondrial)
- LOC4343288 (ATP synthase subunit delta', mitochondrial)
- LOC4345078 (ATP synthase subunit epsilon, mitochondrial)
- LOC4348305 (ATP synthase subunit gamma, mitochondrial)

Cellular respiration > oxidative phosphorylation > ATP synthase complex > assembly (3):
- LOC4329133 (protein atp11, mitochondrial)
- LOC4337960 (uncharacterized LOC4337960)
- LOC4344085 (ATP synthase mitochondrial F1 complex assembly factor 2)
